# Aminobenzoate degradation - Caldibacillus thermoamylovorans
KEGG pathway bthv00627
Organism: Caldibacillus thermoamylovorans (Prokaryotes > Bacteria > Bacilli > Caldibacillus)
The steps and any description are KEGG's general ones. This genome's genes are matched to them by orthology.
Class: Metabolism > Xenobiotics biodegradation and metabolism

## Reactions
- Benzoyl phosphate => Benzoate. Benzoyl phosphate + H2O <=> Benzoate + Orthophosphate (R01421, EC 3.6.1.7). Catalysed by acylphosphatase: CQJ30_16250.
- 4-Hydroxy-3-methoxy-benzaldehyde => Vanillate. 4-Hydroxy-3-methoxy-benzaldehyde + NAD+ + H2O <=> Vanillate + NADH + H+ (R05699, EC 1.2.1.67). Catalysed by vanillin dehydrogenase: CQJ30_03935.
- Benzamide => Benzoate. Benzamide + H2O <=> Benzoate + Ammonia (R05590, EC 3.5.1.4). Catalysed by amidase: CQJ30_12310, CQJ30_05955.
- 3-Hydroxy-5-oxohexanoate => 3-Hydroxy-5-oxohexanoyl-CoA. 3-Hydroxy-5-oxohexanoate + Acetyl-CoA <=> 3-Hydroxy-5-oxohexanoyl-CoA + Acetate (R07832, EC 2.8.3.8). Catalysed by acetate CoA/acetoacetate CoA-transferase beta subunit: CQJ30_14350.
